RNA processing > organelle machinery > pre-mRNA splicing > plastidial RNA splicing > group-II intron splicing > splicing factor (PBF2)
Ceratophyllum demersum, MapMan bin assignment (PLAZA 5.0)

Identifier: 16.11.4.1.1.12
Parent bin: RNA processing > organelle machinery > pre-mRNA splicing > plastidial RNA splicing > group-II intron splicing

Genes assigned to this bin (1):
- CDE02G1188
